Alternate Carbon Metabolism in Mycoplasma meleagridis ATCC 25294
Subsystem of EMBL GEMs Mycoplasma meleagridis ATCC 25294, a genome-scale metabolic model of Mycoplasma meleagridis ATCC 25294. It holds 18 reactions and 9 genes.
The model file names no subsystems; reactions are grouped by the subsystem or pathway that their identifiers have in BiGG, VMH, KEGG or MetaCyc, so a group may be only a fragment of its pathway.

1. Arginine deiminase (ARGDr), EC 3.5.3.6
   L-Arginine + H2O -> L-Citrulline + Ammonium  (cytosol)
   Genes: WP_082065492.1

2. Cytidine hydrolase (CYTDH), EC 3.2.2.8
   Cytidine + H2O -> Cytosine + D-Ribose  (cytosol)

3. Ribokinase (RBK), EC 2.7.1.15
   ATP + D-Ribose -> ADP + H+ + Alpha-D-Ribose 5-phosphate  (cytosol)

4. Phosphopentomutase (PPM), EC 5.4.2, 5.4.2.2, 5.4.2.7
   Alpha-D-Ribose 1-phosphate <-> Alpha-D-Ribose 5-phosphate  (cytosol)
   Genes: WP_046097109.1

5. Ribose 5-phosphate phosphatase (R5PP)
   H2O + Alpha-D-Ribose 5-phosphate -> Phosphate + D-Ribose  (cytosol)
   Genes: WP_046096742.1

6. Glycerol-3-phosphate dehydrogenase (NADP) (G3PD2), EC 1.1.1.94
   Glycerol 3-phosphate + NADP+ <-> Dihydroxyacetone phosphate + H+ + NADPH  (cytosol)
   Genes: WP_046097089.1

7. Glycerol-3-phosphatase (G3PT), EC 3.1.3.21
   Glycerol 3-phosphate + H2O -> Glycerol + Phosphate  (cytosol)
   Genes: WP_046096742.1

8. Phosphoglucomutase (PGMT), EC 5.4.2.5
   D-Glucose 1-phosphate <-> D-Glucose 6-phosphate  (cytosol)
   Genes: WP_046096697.1

9. Phosphopentomutase 2 (deoxyribose) (PPM2), EC 5.4.2.7
   2-Deoxy-D-ribose 1-phosphate <-> 2-Deoxy-D-ribose 5-phosphate  (cytosol)
   Genes: WP_046097109.1

10. Deoxyribose-phosphate aldolase (DRPA), EC 4.1.2.4
   2-Deoxy-D-ribose 5-phosphate -> Acetaldehyde + Glyceraldehyde 3-phosphate  (cytosol)
   Genes: WP_046096851.1

11. UDPgalactose pyrophosphohydrolase (UDPGALPpp), EC 3.6.1.45
   H2O + UDPgalactose -> Alpha-D-Galactose 1-phosphate + 2 H+ + UMP  (periplasm)
   Genes: WP_046096751.1

12. Acetate-CoA ligase (ADP-forming) (ACCOAL), EC 6.2.1.13
   ATP + CoA + Propionate (n-C3:0) -> ADP + Phosphate + Propanoyl-CoA  (cytosol)

13. Phosphate acetyltransferase (PTA2), EC 2.3.1.8
   Phosphate + Propanoyl-CoA -> CoA + Propanoyl phosphate  (cytosol)
   Genes: WP_046097069.1

14. Propionate kinase (PPAKr), EC 2.7.2.15
   ADP + Propanoyl phosphate <-> ATP + Propionate (n-C3:0)  (cytosol)
   Genes: WP_046097068.1

15. D-fructose 6-phosphate phosphatase (F6PP)
   D-Fructose 6-phosphate + H2O -> D-Fructose + Phosphate  (cytosol)
   Genes: WP_046096742.1

16. Hexokinase (D-fructose:ATP) (HEX7), EC 2.7.1.4
   ATP + D-Fructose -> ADP + D-Fructose 6-phosphate + H+  (cytosol)

17. Hexokinase (D-mannose:ATP) (HEX4), EC 2.7.1.7
   ATP + D-Mannose -> ADP + H+ + D-Mannose 6-phosphate  (cytosol)

18. Mannose 6-phosphate phosphatase (MN6PP)
   H2O + D-Mannose 6-phosphate -> D-Mannose + Phosphate  (cytosol)
   Genes: WP_046096742.1